A KEGG organism pathway
Organism: Neoundibacterium piscinae (Prokaryotes > Bacteria > Betaproteobacteria > Neoundibacterium)
The steps and any description are KEGG's general ones. This genome's genes are matched to them by orthology.

## Reaction sequence 1
(1) L-Aspartate => 4-Phospho-L-aspartate. ATP + L-Aspartate <=> ADP + 4-Phospho-L-aspartate (R00480, EC 2.7.2.4). Catalysed by aspartate kinase: EJG51_003745.
(2) 4-Phospho-L-aspartate => L-Aspartate 4-semialdehyde. L-Aspartate 4-semialdehyde + Orthophosphate + NADP+ <=> 4-Phospho-L-aspartate + NADPH + H+ (R02291, EC 1.2.1.11). Catalysed by aspartate-semialdehyde dehydrogenase: asd (EJG51_005305).
(3) L-Aspartate 4-semialdehyde <=> L-Homoserine. L-Homoserine + NAD+ <=> L-Aspartate 4-semialdehyde + NADH + H+ (R01773, EC 1.1.1.3). Catalysed by homoserine dehydrogenase: EJG51_000655. Alternatively: L-Homoserine + NADP+ <=> L-Aspartate 4-semialdehyde + NADPH + H+ (R01775, EC 1.1.1.3). Catalysed by homoserine dehydrogenase: EJG51_000655.
(4) L-Homoserine => O-Phospho-L-homoserine. ATP + L-Homoserine <=> ADP + O-Phospho-L-homoserine (R01771, EC 2.7.1.39). Catalysed by homoserine kinase type II: EJG51_009260.
(5) O-Phospho-L-homoserine => L-Threonine. O-Phospho-L-homoserine + H2O <=> L-Threonine + Orthophosphate (R01466, EC 4.2.3.1). Catalysed by threonine synthase: EJG51_003320.

## Reaction sequence 2
(1) 3-Phospho-D-glycerate <=> 3-Phosphonooxypyruvate. 3-Phospho-D-glycerate + NAD+ <=> 3-Phosphonooxypyruvate + NADH + H+ (R01513, EC 1.1.1.95). Catalysed by D-3-phosphoglycerate dehydrogenase / 2-oxoglutarate reductase: EJG51_012120.
(2) 3-Phosphonooxypyruvate <=> O-Phospho-L-serine. O-Phospho-L-serine + 2-Oxoglutarate <=> 3-Phosphonooxypyruvate + L-Glutamate (R04173, EC 2.6.1.52). Catalysed by phosphoserine aminotransferase: serC (EJG51_016380).
(3) O-Phospho-L-serine => L-Serine. O-Phospho-L-serine + H2O <=> L-Serine + Orthophosphate (R00582, EC 3.1.3.3). Catalysed by phosphoserine phosphatase: serB (EJG51_001200).

## Further reactions
  L-Serine => Pyruvate. L-Serine <=> Pyruvate + Ammonia (R00220, EC 4.3.1.17, 4.3.1.19). Catalysed by L-serine dehydratase: EJG51_003340; threonine dehydratase: EJG51_006785, ilvA (EJG51_015050).
  Dihydrolipoylprotein => Lipoylprotein. Dihydrolipoylprotein + NAD+ <=> Lipoylprotein + NADH + H+ (R03815, EC 1.8.1.4). Catalysed by dihydrolipoyl dehydrogenase: lpdA (EJG51_001830), lpdA (EJG51_005185).
  Glycine <=> L-2-Amino-3-oxobutanoic acid. Acetyl-CoA + Glycine <=> CoA + L-2-Amino-3-oxobutanoic acid (R00371, EC 2.3.1.29). Catalysed by glycine C-acetyltransferase: kbl (EJG51_003330).
  L-Allothreonine => L-2-Amino-3-oxobutanoic acid. L-Allothreonine + NADP+ <=> L-2-Amino-3-oxobutanoic acid + NADPH + H+ (R10851, EC 1.1.1.381). Catalysed by 3-hydroxy acid dehydrogenase / malonic semialdehyde reductase: EJG51_016160.
  L-Threonine => 2-Oxobutanoate. L-Threonine <=> 2-Oxobutanoate + Ammonia (R00996, EC 4.3.1.19). Catalysed by threonine dehydratase: EJG51_006785, ilvA.
  L-Serine => Phosphatidylserine. CDP-diacylglycerol + L-Serine <=> CMP + Phosphatidylserine (R01800, EC 2.7.8.8). Catalysed by CDP-diacylglycerol---serine O-phosphatidyltransferase: pssA (EJG51_003415); CDP-diacylglycerol---serine O-phosphatidyltransferase: pssA (EJG51_005785).
  L-Serine => L-Tryptophan. L-Serine + Indoleglycerol phosphate <=> L-Tryptophan + D-Glyceraldehyde 3-phosphate + H2O (R02722, EC 4.2.1.20). Catalysed by tryptophan synthase alpha chain: EJG51_001360; tryptophan synthase beta chain: trpB (EJG51_001355).
  D-Glycerate <=> Hydroxypyruvate. D-Glycerate + NAD+ <=> Hydroxypyruvate + NADH + H+ (R01388, EC 1.1.1.81). Catalysed by glyoxylate/hydroxypyruvate/2-ketogluconate reductase: EJG51_003775; glyoxylate/hydroxypyruvate reductase: EJG51_011365.
  D-Glycerate <=> Hydroxypyruvate. D-Glycerate + NADP+ <=> Hydroxypyruvate + NADPH + H+ (R01392, EC 1.1.1.79, 1.1.1.81). Catalysed by glyoxylate/hydroxypyruvate/2-ketogluconate reductase: EJG51_003775; glyoxylate/hydroxypyruvate reductase: EJG51_011365.
  2-Phospho-D-glycerate <=> 3-Phospho-D-glycerate (R01518, EC 5.4.2.11). Catalysed by 2,3-bisphosphoglycerate-dependent phosphoglycerate mutase: gpmA (EJG51_009935); 2,3-bisphosphoglycerate-dependent phosphoglycerate mutase: EJG51_015700.

## Other genes on the map
  gcvH (EJG51_007125): glycine cleavage system protein GcvH [K02437]

This pathway is Glycine, serine and threonine metabolism - Neoundibacterium piscinae.
KEGG pathway upi00260
Class: Metabolism > Amino acid metabolism

## Modules complete in this genome
  Serine biosynthesis, glycerate-3P => serine (M00020)
  Threonine biosynthesis, aspartate => homoserine => threonine (M00018)
